Organism: Lutibacter flavus. Proteins placed by automatic annotation (unreviewed entries).

Sub-pathway: L-glutamate from L-proline
Step 2 of 2: L-glutamate gamma-semialdehyde dehydrogenase (EC 1.2.1.88). Genes: SAMN04488111_2359 (A0A238Y9C5)
  L-glutamate 5-semialdehyde + NAD(+) + H2O = L-glutamate + NADH + 2 H(+) [RHEA:30235]

Pathway: L-proline degradation into L-glutamate (amino-acid degradation) in Lutibacter flavus.
